EMBL GEMs Actinopolyspora xinjiangensis DSM 46732: Sulfur metabolism
Organism: Actinopolyspora xinjiangensis DSM 46732
4 reactions and 3 genes.
The model file names no subsystems; reactions are grouped by the subsystem or pathway that their identifiers have in BiGG, VMH, KEGG or MetaCyc, so a group may be only a fragment of its pathway.

1. FMNH2 dependent monooxygenase (FDMOtau)
   Reduced FMN + O2 + Taurine => Aminoacetaldehyde + FMN + H+ + H2O + Sulfite  (cytosol)
   Genes: WP_092601442.1

2. MSHAMID
   H2O + Bimane conjugated mycothiol (mtb) => 1D-myo-inositol 2-deoxy-D-glucopyranoside + Acetyl-cystine-bimane  (cytosol)
   Genes: WP_092598016.1

3. Mycothiol synthase (MSHS)
   Acetyl-CoA + Cys-1D-myo-inositol 2-deoxy-D-glucopyranoside => CoA + Mycothiol (reduced)  (cytosol)
   Genes: WP_092602905.1

4. PAPSSH, EC 3.6.2.2
   H2O + 3'-Phosphoadenylyl sulfate => 2 H+ + Adenosine 3',5'-bisphosphate + Sulfate  (cytosol)